One subsystem of 2763645.3 (emmamglass/ProbioticsAndWomensHealth), a genome-scale metabolic model of Lentihominibacter hominis: 18 reactions and 25 genes.
The model file names no subsystems; reactions are grouped by the subsystem or pathway that their identifiers have in BiGG, VMH, KEGG or MetaCyc, so a group may be only a fragment of its pathway.
Gene identifiers with a prefix, such as arf:AR1Y2_0359, appear to be sequence matches in KEGG and can belong to other species.

reaction | equation | compartment | EC | gene rule | PMID
NAD diphosphatase | H2O + NAD -> AMP + 2 H+ + Nicotinamide ribonucleotide | cytosol | 3.6.1.22, 3.6.1.9 | arf:AR1Y2_0359 or amij:EQM06_11485 | -
Nicotinamide-D-ribonucleotide amidohydrolase | Nicotinamide ribonucleotide + H2O <-> NH3 + Nicotinate ribonucleotide | cytosol | 3.5.1.42 | gfe:Gferi_00635 | -
Nicotinate D-ribonucleotide phosphohydrolase | H2O + Nicotinate ribonucleotide -> Nicotinate D-ribonucleoside + Phosphate | cytosol | 3.1.3.5 | bih:BIP78_1623 or mdv:C5Q96_06450 or amic:Ami3637_08490 or rum:CK1_15080 or gpa:GPA_27650 | -
Nicotinate D-ribonucleoside:orthophosphate ribosyltransferase | Nicotinate D-ribonucleoside + Phosphate <-> H+ + Niacin + Ribose 1-phosphate | cytosol | 2.4.2.1 | amij:EQM06_06780 or apv:Apar_0977 | -
nicotinate:NADP+ 6-oxidoreductase (hydroxylating) | Niacin + H2O + NADP <-> 6-Hydroxynicotinate + NADPH + H+ | cytosol | 1.17.1.5 | dti:Desti_0416 or cpat:CLPA_c02870 | -
Nicotinate Phosphoribosyltransferase | PPi + Nicotinate ribonucleotide <-> PRPP + Niacin | cytosol | 2.4.2.11 | aaxa:NCTC10138_01451 or amij:EQM06_09840 | -
N-Ribosylnicotinamide:orthophosphate ribosyltransferase | Phosphate + N-Ribosylnicotinamide <-> Nicotinamide + H+ + Ribose 1-phosphate | cytosol | 2.4.2.1 | amij:EQM06_06780 or apv:Apar_0977 | -
Deamino-NAD+ nucleotidohydrolase | Deamido-NAD + H2O <-> AMP + 2 H+ + Nicotinate ribonucleotide | cytosol | 3.6.1.22, 3.6.1.9 | arf:AR1Y2_0359 or amij:EQM06_11485 | -
Atp:Nicotinamide-Nucleotide Adenylyltransferase, Nucleus | ATP + Nicotinate ribonucleotide -> PPi + Deamido-NAD | cytosol | 2.7.7.1, 2.7.7.18 | vbc:C5Q97_19795 or amij:EQM06_06300 or smf:Smon_0517 or cpro:CPRO_05830 or bcac:CGC64_17940 | -
Nad(+) Synthetase | ATP + NH3 + Deamido-NAD -> NAD + PPi + AMP + 2 H+ | cytosol | 6.3.1.5, 6.3.5.1 | euu:ADJ67_02230 | -
Nicotinamide ribonucleotide phosphohydrolase | H2O + Nicotinamide ribonucleotide <-> N-Ribosylnicotinamide + Phosphate | cytosol | 3.1.3.5 | bih:BIP78_1623 or mdv:C5Q96_06450 or amic:Ami3637_08490 or rum:CK1_15080 or gpa:GPA_27650 | -
ATP:N-ribosylnicotinamide 5'-phosphotransferase | ATP + N-Ribosylnicotinamide <-> ADP + H+ + Nicotinamide ribonucleotide | cytosol | 2.7.1.22 | smf:Smon_0517 | -
Atp:Nicotinamide-Nucleotide Adenylyltransferase, Nucleus | ATP + Nicotinamide ribonucleotide <-> NAD + PPi | cytosol | 2.7.7.1, 2.7.7.18 | vbc:C5Q97_19795 or amij:EQM06_06300 or smf:Smon_0517 or cpro:CPRO_05830 or bcac:CGC64_17940 | -
Rxnbwi-19.X | ATP + NAD <-> NADP + ADP + H+ | cytosol | 2.7.1.23 | amic:Ami3637_01190 | -
2,5-Dihydroxypyridine:Oxygen 5,6-Oxidoreductase | 2,5-Dihydroxypyridine + O2 -> N-Formyl maleamic acid + H+ | cytosol | 1.13.11.9 | has:Halsa_0295 | -
6-oxo-1,4,5,6-tetrahydronicotinate amidohydrolase | 2-Formylglutarate + NH3 -> 1,4,5,6-Tetrahydro-6-oxonicotinate + 2 H2O | cytosol | 3.5.2.18 | ltr:EVS81_03855 | -
L-Aspartate Oxidase | O2 + L-Aspartate -> H2O2 + Iminoaspartate | cytosol | 1.4.3.16 | ful:C4N20_03260 | -
Quinolinate Synthase | Iminoaspartate + Glycerone-phosphate -> 2 H2O + Phosphate + H+ + Quinolinate | cytosol | 2.5.1.72 | ful:C4N20_03265 | -

Subsystem: Nicotinate and nicotinamide metabolism